Chorismate biosynthesis in Crateriforma conspicua

Class: Metabolic intermediate biosynthesis. Proteins placed by automatic annotation (unreviewed entries).

Sub-pathway: chorismate from D-erythrose 4-phosphate and phosphoenolpyruvate
Step 2 of 7: 3-dehydroquinate synthase (EC 4.2.3.4). Genes: aroB_1 (Pan14r_15370, A0A5C5Y7B0)
  7-phospho-2-dehydro-3-deoxy-D-arabino-heptonate = 3-dehydroquinate + phosphate [RHEA:21968]
Step 3 of 7: 3-dehydroquinate dehydratase (EC 4.2.1.10). Genes: aroE_1 (Pan14r_13610, A0A5C5Y080)
  3-dehydroquinate = 3-dehydroshikimate + H2O [RHEA:21096]
Step 4 of 7: shikimate dehydrogenase (NADP(+)) (EC 1.1.1.25). Genes: aroE_2 (Pan14r_45890, A0A5C5YCT9)
  shikimate + NADP(+) = 3-dehydroshikimate + NADPH + H(+) [RHEA:17737]
Step 5 of 7: shikimate kinase (EC 2.7.1.71). Genes: aroK (Pan14r_45900, A0A5C5YGD1)
  shikimate + ATP = 3-phosphoshikimate + ADP + H(+) [RHEA:13121]
Step 6 of 7: 3-phosphoshikimate 1-carboxyvinyltransferase (EC 2.5.1.19). Genes: aroA (Pan14r_19960, A0A5C5Y645)
  3-phosphoshikimate + phosphoenolpyruvate = 5-O-(1-carboxyvinyl)-3-phosphoshikimate + phosphate [RHEA:21256]
